Glycine cleavage in Georgenia faecalis ZLJ0423

Genome GCF_003710105.1 (Actinomycetota); 1 of 5 orthologous groups present.

- Lpd, Dihydrolipoyl dehydrogenase (COG1249; EC 1.8.1.4): EBO36_RS08690 (WP_122825562.1, 453 aa), EBO36_RS08925 (WP_122824295.1, 483 aa), EBO36_RS09635 (WP_122824415.1, 462 aa), EBO36_RS11855 (WP_244925279.1, 503 aa)
Not found in this genome: GcvP1 (COG0403), GcvP2 (COG1003), GcvT (COG0404), GcvH (COG0509)
